Organism: Propionispora vibrioides. Proteins placed by automatic annotation (unreviewed entries).

Sub-pathway: iminoaspartate from L-aspartate (oxidase route)
Step 1 of 1: L-aspartate oxidase (EC 1.4.3.16). Genes: SAMN04490178_103244 (A0A1H8RCF1)
  L-aspartate + O2 = iminosuccinate + H2O2 [RHEA:25876]

Sub-pathway: nicotinate D-ribonucleotide from nicotinate
Step 1 of 1: nicotinate phosphoribosyltransferase (EC 6.3.4.21). Genes: SAMN04490178_11441 (A0A1H8W5U5)
  5-phospho-alpha-D-ribose 1-diphosphate + nicotinate + ATP + H2O = nicotinate beta-D-ribonucleotide + ADP + phosphate + diphosphate [RHEA:36163]

Sub-pathway: quinolinate from iminoaspartate
Step 1 of 1: quinolinate synthase (EC 2.5.1.72). Genes: nadA (SAMN04490178_103245, A0A1H8RC75)
  iminosuccinate + dihydroxyacetone phosphate = quinolinate + phosphate + 2 H2O + H(+) [RHEA:25888]

Sub-pathway: nicotinate D-ribonucleotide from quinolinate
Step 1 of 1: nicotinate-nucleotide diphosphorylase (carboxylating) (EC 2.4.2.19). Genes: SAMN04490178_103243 (A0A1H8RDD0)
  nicotinate beta-D-ribonucleotide + CO2 + diphosphate = quinolinate + 5-phospho-alpha-D-ribose 1-diphosphate + 2 H(+) [RHEA:12733]

Sub-pathway: deamido-NAD(+) from nicotinate D-ribonucleotide
Step 1 of 1: nicotinate-nucleotide adenylyltransferase (EC 2.7.7.18). Genes: nadD (SAMN04490178_10158, A0A1H8NEC2)
  nicotinate beta-D-ribonucleotide + ATP + H(+) = deamido-NAD(+) + diphosphate [RHEA:22860]

Sub-pathway: NAD(+) from deamido-NAD(+) (L-Gln route)
Step 1 of 1: NAD(+) synthase (glutamine-hydrolyzing) (EC 6.3.5.1). Genes: SAMN04490178_11982 (A0A1H8X1U8)
  deamido-NAD(+) + L-glutamine + ATP + H2O = L-glutamate + AMP + diphosphate + NAD(+) + H(+) [RHEA:24384]

Pathway: NAD(+) biosynthesis (cofactor biosynthesis) in Propionispora vibrioides.
